1,4-dihydroxy-2-naphthoate biosynthesis in Photobacterium carnosum

Class: Quinol/quinone metabolism. Proteins placed by automatic annotation (unreviewed entries).

Sub-pathway: 1,4-dihydroxy-2-naphthoate from chorismate
Step 2 of 7: 2-succinyl-5-enolpyruvyl-6-hydroxy-3-cyclohexene-1-carboxylic-acid synthase (EC 2.2.1.9). Genes: menD (CIK00_09295, A0A2N4UST6)
  isochorismate + 2-oxoglutarate + H(+) = 5-enolpyruvoyl-6-hydroxy-2-succinyl-cyclohex-3-ene-1-carboxylate + CO2 [RHEA:25593]
Step 3 of 7: 2-succinyl-6-hydroxy-2,4-cyclohexadiene-1-carboxylate synthase (EC 4.2.99.20). Genes: menH (CIK00_09300, A0A2N4UST4)
  5-enolpyruvoyl-6-hydroxy-2-succinyl-cyclohex-3-ene-1-carboxylate = (1R,6R)-6-hydroxy-2-succinyl-cyclohexa-2,4-diene-1-carboxylate + pyruvate [RHEA:25597]
Step 4 of 7: o-succinylbenzoate synthase (EC 4.2.1.113). Genes: menC (CIK00_09305, A0A2N4USU1)
  (1R,6R)-6-hydroxy-2-succinyl-cyclohexa-2,4-diene-1-carboxylate = 2-succinylbenzoate + H2O [RHEA:10196]
Step 6 of 7: 1,4-dihydroxy-2-naphthoyl-CoA synthase (EC 4.1.3.36). Genes: menB (CIK00_10080, A0A2N4USL7)
  2-succinylbenzoyl-CoA + H(+) = 1,4-dihydroxy-2-naphthoyl-CoA + H2O [RHEA:26562]
